# Cytoskeleton organisation > microtubular network > microtubule Tubulin heterodimer formation > Augmin gamma-Tubulin Ring Complex recruiting complex > component AUG3

Organism: Erigeron canadensis
Source: MapMan bin assignment (PLAZA 5.0)

Genes assigned to this bin (1):
- ECA248G3210

Identifier: 20.1.2.2.3
Parent bin: Cytoskeleton organisation > microtubular network > microtubule Tubulin heterodimer formation > Augmin gamma-Tubulin Ring Complex recruiting complex
